A KEGG organism pathway
Organism: Ruminococcus lactaris (Prokaryotes > Bacteria > Clostridia > Mediterraneibacter)
Projected from a reference pathway through KEGG orthologs, so not all of it need apply to this organism.

[Genes]
* NQ541_08655: DUF4981 domain-containing protein [K01190; EC 3.2.1.23]

Name of this pathway: Other glycan degradation - Ruminococcus lactaris
KEGG pathway rlr00511
Class: Metabolism > Glycan biosynthesis and metabolism
